1931275.8 (emmamglass/ProbioticsAndWomensHealth): Pantothenate and CoA biosynthesis
Organism: Neisseria dumasiana
12 reactions and 16 genes.
The model file names no subsystems; reactions are grouped by the subsystem or pathway that their identifiers have in BiGG, VMH, KEGG or MetaCyc, so a group may be only a fragment of its pathway.
Gene identifiers with a prefix, such as nzo:SAMEA4504057_0113, appear to be sequence matches in KEGG and can belong to other species.

1. ATP:pantothenate 4'-phosphotransferase (rxn12510_c), EC 2.7.1.33
   PAN + ATP ⇌ 4-phosphopantothenate + ADP + H+  (cytosol)
   Genes: nzo:SAMEA4504057_0113

2. (R)-4'-Phosphopantothenate:L-Cysteine Ligase (rxn09177_c), EC 6.3.2.5
   4-phosphopantothenate + CTP + L-Cysteine → PPi + CMP + 2 H+ + (R)-4'-Phosphopantothenoyl-L-cysteine  (cytosol)
   Genes: nzo:SAMEA4504057_1666

3. ATP:pantothenate 4'-phosphotransferase (rxn03047_c), EC 2.7.1.33
   N-Pantothenoylcysteine + ATP ⇌ (R)-4'-Phosphopantothenoyl-L-cysteine + ADP + H+  (cytosol)
   Genes: nzo:SAMEA4504057_0113

4. N-[(R)-4'-Phosphopantothenoyl]-L-cysteine carboxy-lyase (rxn02341_c), EC 4.1.1.36
   (R)-4'-Phosphopantothenoyl-L-cysteine + H+ → CO2 + Phosphopantetheine  (cytosol)
   Genes: nzo:SAMEA4504057_1666

5. ATP:pantothenate 4'-phosphotransferase (rxn02128_c), EC 2.7.1.33, 2.7.1.34
   Pantetheine + ATP ⇌ Phosphopantetheine + ADP + H+  (cytosol)
   Genes: nzo:SAMEA4504057_0113

6. Pantetheine-Phosphate Adenylyltransferase (rxn32643_c), EC 2.7.7.3
   ATP + Phosphopantetheine → PPi + Dephospho-CoA  (cytosol)
   Genes: nzo:SAMEA4504057_0558

7. Dephospho-Coa Kinase (rxn33067_c), EC 2.7.1.24
   Dephospho-CoA + ATP → ADP + CoA + H+  (cytosol)
   Genes: nzo:SAMEA4504057_0810 or amo:Anamo_1411 or apag:EIA51_08545

8. Acetolactate Synthase (rxn33164_c), EC 2.2.1.6
   2 Pyruvate + H+ → ALCTT + CO2  (cytosol)
   Genes: rub:GBA63_11955 or nzo:SAMEA4504057_2059 or nzo:SAMEA4504057_2060

9. 2,3-Dihydroxy-3-Methylbutanoate:Nadp+ Oxidoreductase (Isomerizing) (rxn33637_c), EC 1.1.1.86
   NADPH + H+ + ALCTT ⇌ NADP + 2,3-Dihydroxy-isovalerate  (cytosol)
   Genes: nwe:SAMEA3174300_1082

10. 2,3-Dihydroxy-3-methylbutanoate hydro-lyase (rxn32553_c), EC 4.2.1.9
   2,3-Dihydroxy-isovalerate → H2O + 3-Methyl-2-oxobutanoate  (cytosol)
   Genes: nci:NCTC10296_01686

11. 3-CH3-2-OXOBUTANOATE-OH-CH3-XFER-RXN (rxn30578_c), EC 2.1.2.11
   3-Methyl-2-oxobutanoate + 5-10-Methylenetetrahydrofolate + H2O ⇌ Tetrahydrofolate + 2-Dehydropantoate  (cytosol)
   Genes: nzo:SAMEA4504057_1220

12. CoA:apo-[acyl-carrier-protein] pantetheinephosphotransferase (rxn06023_c), EC 2.7.8.-, 2.7.8.7
   apo-ACP + CoA ⇌ Adenosine 3-5-bisphosphate + ACP  (cytosol)
   Genes: nzo:SAMEA4504057_1806 or nci:NCTC10296_00707 or ahg:AHOG_18560 or nzo:SAMEA4504057_1512

Genes: nzo:SAMEA4504057_1220, nzo:SAMEA4504057_0113, nzo:SAMEA4504057_1666, nzo:SAMEA4504057_0810, amo:Anamo_1411, apag:EIA51_08545, rub:GBA63_11955, nzo:SAMEA4504057_2059, nzo:SAMEA4504057_2060, nzo:SAMEA4504057_1806, nci:NCTC10296_00707, ahg:AHOG_18560, nzo:SAMEA4504057_1512, nci:NCTC10296_01686, nzo:SAMEA4504057_0558, nwe:SAMEA3174300_1082